Organism: Streptomyces silvensis. Proteins placed by automatic annotation (unreviewed entries).

Sub-pathway: L-histidine from 5-phospho-alpha-D-ribose 1-diphosphate
Step 1 of 9: ATP phosphoribosyltransferase (EC 2.4.2.17). Genes: hisG (AT728_02910, A0A0W7WUC5)
  1-(5-phospho-beta-D-ribosyl)-ATP + diphosphate = 5-phospho-alpha-D-ribose 1-diphosphate + ATP [RHEA:18473]
Step 2 of 9: phosphoribosyl-ATP diphosphatase (EC 3.6.1.31). Genes: hisE (AT728_02905, A0A0W7WUP2)
  1-(5-phospho-beta-D-ribosyl)-ATP + H2O = 1-(5-phospho-beta-D-ribosyl)-5'-AMP + diphosphate + H(+) [RHEA:22828]
Step 3 of 9: phosphoribosyl-AMP cyclohydrolase (EC 3.5.4.19); phosphoribosyl-ATP diphosphatase (EC 3.6.1.31). Genes: hisI (AT728_01365, A0A0W7WTK4)
  1-(5-phospho-beta-D-ribosyl)-5'-AMP + H2O = 1-(5-phospho-beta-D-ribosyl)-5-[(5-phospho-beta-D-ribosylamino)methylideneamino]imidazole-4-carboxamide [RHEA:20049]
  1-(5-phospho-beta-D-ribosyl)-ATP + H2O = 1-(5-phospho-beta-D-ribosyl)-5'-AMP + diphosphate + H(+) [RHEA:22828]
Step 4 of 9: 1-(5-phosphoribosyl)-5-[(5-phosphoribosylamino)methylideneamino]imidazole-4-carboxamide isomerase (EC 5.3.1.16); phosphoribosylanthranilate isomerase (EC 5.3.1.24). Genes: priA (AT728_01390, A0A0W7WTY9)
  1-(5-phospho-beta-D-ribosyl)-5-[(5-phospho-beta-D-ribosylamino)methylideneamino]imidazole-4-carboxamide = 5-[(5-phospho-1-deoxy-D-ribulos-1-ylimino)methylamino]-1-(5-phospho-beta-D-ribosyl)imidazole-4-carboxamide [RHEA:15469]
  N-(5-phospho-beta-D-ribosyl)anthranilate = 1-(2-carboxyphenylamino)-1-deoxy-D-ribulose 5-phosphate [RHEA:21540]
Step 5 of 9: imidazole glycerol-phosphate synthase (EC 4.3.2.10). Genes: hisF (AT728_01380, A0A0W7WTM2)
  5-[(5-phospho-1-deoxy-D-ribulos-1-ylimino)methylamino]-1-(5-phospho-beta-D-ribosyl)imidazole-4-carboxamide + L-glutamine = D-erythro-1-(imidazol-4-yl)glycerol 3-phosphate + 5-amino-1-(5-phospho-beta-D-ribosyl)imidazole-4-carboxamide + L-glutamate + H(+) [RHEA:24793]
Step 5 of 9: imidazole glycerol-phosphate synthase (EC 4.3.2.10); glutaminase (EC 3.5.1.2). Genes: hisH (AT728_01395, A0A0W7WTN8)
  5-[(5-phospho-1-deoxy-D-ribulos-1-ylimino)methylamino]-1-(5-phospho-beta-D-ribosyl)imidazole-4-carboxamide + L-glutamine = D-erythro-1-(imidazol-4-yl)glycerol 3-phosphate + 5-amino-1-(5-phospho-beta-D-ribosyl)imidazole-4-carboxamide + L-glutamate + H(+) [RHEA:24793]
  L-glutamine + H2O = L-glutamate + NH4(+) [RHEA:15889]
Step 6 of 9: imidazoleglycerol-phosphate dehydratase (EC 4.2.1.19). Genes: hisB (AT728_01405, A0A0W7WTJ2)
  D-erythro-1-(imidazol-4-yl)glycerol 3-phosphate = 3-(imidazol-4-yl)-2-oxopropyl phosphate + H2O [RHEA:11040]
Step 7 of 9: histidinol-phosphate transaminase (EC 2.6.1.9). Genes: hisC (AT728_01410, A0A0W7WUM1)
  L-histidinol phosphate + 2-oxoglutarate = 3-(imidazol-4-yl)-2-oxopropyl phosphate + L-glutamate [RHEA:23744]
Step 8 of 9: histidinol-phosphatase (EC 3.1.3.15). Genes: AT728_17710 (A0A0W7X051)
  L-histidinol phosphate + H2O = L-histidinol + phosphate [RHEA:14465]
Step 9 of 9: histidinol dehydrogenase (EC 1.1.1.23). Genes: hisD (AT728_01415, A0A0W7WTS6)
  L-histidinol + 2 NAD(+) + H2O = L-histidine + 2 NADH + 3 H(+) [RHEA:20641]

Pathway: L-histidine biosynthesis (amino-acid biosynthesis) in Streptomyces silvensis.
